Organism: Clavibacter michiganensis subsp. michiganensis NCPPB 382. Proteins placed by automatic annotation (unreviewed entries).

Sub-pathway: ppGpp from GTP
Step 1 of 2: GTP diphosphokinase (EC 2.7.6.5). Genes: relA (CMM_1809, A5CS01)
  GTP + ATP = guanosine 3'-diphosphate 5'-triphosphate + AMP [RHEA:22088]

Pathway: ppGpp biosynthesis (purine metabolism) in Clavibacter michiganensis subsp. michiganensis NCPPB 382.
